Pathway: Fatty acid degradation - Pseudolactococcus paracarnosus
KEGG pathway lpaa00071
Organism: Pseudolactococcus paracarnosus (Prokaryotes > Bacteria > Bacilli > Pseudolactococcus)
Genes are placed on KEGG's reference pathway by orthology. The organism may not use every step.
Class: Metabolism > Lipid metabolism

Reactions
- 3-Oxohexanoyl-CoA <=> Butanoyl-CoA + Acetyl-CoA. Acetyl-CoA + Butanoyl-CoA <=> CoA + 3-Oxohexanoyl-CoA (R01177, EC 2.3.1.9). Catalysed by acetyl-CoA C-acetyltransferase: BHS01_08655.
- Acetoacetyl-CoA <=> Acetyl-CoA. 2 Acetyl-CoA <=> CoA + Acetoacetyl-CoA (R00238, EC 2.3.1.9). Catalysed by acetyl-CoA C-acetyltransferase: BHS01_08655.
- Hexadecanoic acid <=> Palmitoyl-CoA. ATP + Hexadecanoic acid + CoA <=> AMP + Palmitoyl-CoA + Diphosphate (R01280, EC 6.2.1.3). Catalysed by long-chain-fatty-acid---CoA ligase: BHS01_08660.
- Primary alcohol <=> Aldehyde. Primary alcohol + NAD+ <=> Aldehyde + NADH + H+ (R00623, EC 1.1.1.1). Catalysed by alcohol dehydrogenase: BHS01_06685; acetaldehyde dehydrogenase / alcohol dehydrogenase: BHS01_10275; alcohol dehydrogenase, propanol-preferring: BHS01_02580, BHS01_02585.

Modules complete in this genome
- beta-Oxidation, acyl-CoA synthesis (M00086)
